Pathway: Thiamine metabolism - Pseudoduganella flava
KEGG pathway mfla00730
Organism: Pseudoduganella flava (Prokaryotes > Bacteria > Betaproteobacteria > Pseudoduganella)
Genes are placed on KEGG's reference pathway by orthology. The organism may not use every step.
Class: Metabolism > Metabolism of cofactors and vitamins

Thiamine biosynthesis, prokaryotes, AIR (+ DXP/tyrosine) => TMP/TPP (module M00127, partly present):
1. Sulfur-carrier protein => Adenylyl-[sulfur-carrier protein]. Reaction R07459. No gene is listed for this step.
2. Adenylyl-[sulfur-carrier protein] => Thiocarboxy-[sulfur-carrier protein]. Reaction R07461. No gene is listed for this step.
3. New starting compound: L-Tyrosine => Iminoglycine. Reaction R10246. No gene is listed for this step.
4. 1-Deoxy-D-xylulose 5-phosphate + Iminoglycine + Thiocarboxy-[sulfur-carrier protein] => 2-[(2R,5Z)-2-Carboxy-4-methylthiazol-5(2H)-ylidene]ethyl phosphate. 1-Deoxy-D-xylulose 5-phosphate + Iminoglycine + Thiocarboxy-[sulfur-carrier protein] <=> 2-[(2R,5Z)-2-Carboxy-4-methylthiazol-5(2H)-ylidene]ethyl phosphate + Sulfur-carrier protein + 2 H2O (R10247, EC 2.8.1.10). Catalysed by thiazole synthase: GO485_20450.
5. 2-[(2R,5Z)-2-Carboxy-4-methylthiazol-5(2H)-ylidene]ethyl phosphate => 2-(2-Carboxy-4-methylthiazol-5-yl)ethyl phosphate. Reaction R09977. No gene is listed for this step.
6. New starting compound: Aminoimidazole ribotide => 4-Amino-2-methyl-5-(phosphooxymethyl)pyrimidine. Aminoimidazole ribotide + S-Adenosyl-L-methionine <=> 4-Amino-2-methyl-5-(phosphooxymethyl)pyrimidine + 5'-Deoxyadenosine + L-Methionine + Formate + CO (R03472, EC 4.1.99.17). Catalysed by phosphomethylpyrimidine synthase: thiC (GO485_20440).
7. 4-Amino-2-methyl-5-(phosphooxymethyl)pyrimidine => 4-Amino-5-hydroxymethyl-2-methylpyrimidine diphosphate. ATP + 4-Amino-2-methyl-5-(phosphooxymethyl)pyrimidine <=> ADP + 4-Amino-5-hydroxymethyl-2-methylpyrimidine diphosphate (R04509, EC 2.7.4.7). Catalysed by hydroxymethylpyrimidine/phosphomethylpyrimidine kinase: GO485_11865, GO485_20455.
8. 4-Amino-5-hydroxymethyl-2-methylpyrimidine diphosphate + 2-(2-Carboxy-4-methylthiazol-5-yl)ethyl phosphate => Thiamin monophosphate. 4-Amino-5-hydroxymethyl-2-methylpyrimidine diphosphate + 2-(2-Carboxy-4-methylthiazol-5-yl)ethyl phosphate <=> Thiamin monophosphate + Diphosphate + CO2 (R10712, EC 2.5.1.3). Catalysed by thiamine-phosphate pyrophosphorylase: GO485_20460.
9. Thiamin monophosphate => Thiamin diphosphate. ATP + Thiamin monophosphate <=> ADP + Thiamin diphosphate (R00617, EC 2.7.4.16). Catalysed by thiamine-monophosphate kinase: thiL (GO485_12750).

Thiamine salvage pathway, HMP/HET => TMP (module M00899, partly present):
1. 5-(2-Hydroxyethyl)-4-methylthiazole => 4-Methyl-5-(2-phosphooxyethyl)thiazole. Reaction R04448. No gene is listed for this step.
2. New starting compound: 4-Amino-5-hydroxymethyl-2-methylpyrimidine => 4-Amino-2-methyl-5-(phosphooxymethyl)pyrimidine. ATP + 4-Amino-5-hydroxymethyl-2-methylpyrimidine <=> ADP + 4-Amino-2-methyl-5-(phosphooxymethyl)pyrimidine (R03471, EC 2.7.1.49). Catalysed by hydroxymethylpyrimidine/phosphomethylpyrimidine kinase: GO485_11865, GO485_20455.
3. 4-Amino-2-methyl-5-(phosphooxymethyl)pyrimidine => 4-Amino-5-hydroxymethyl-2-methylpyrimidine diphosphate. Reaction R04509 (GO485_11865, GO485_20455), as in step 7 of module M00127.
4. 4-Amino-5-hydroxymethyl-2-methylpyrimidine diphosphate + 4-Methyl-5-(2-phosphooxyethyl)thiazole => Thiamin monophosphate. 4-Amino-5-hydroxymethyl-2-methylpyrimidine diphosphate + 4-Methyl-5-(2-phosphooxyethyl)thiazole <=> Diphosphate + Thiamin monophosphate (R03223, EC 2.5.1.3). Catalysed by thiamine-phosphate pyrophosphorylase: GO485_20460.

Further reactions:
* Thiamin monophosphate => Thiamine. Thiamin monophosphate + H2O <=> Thiamine + Orthophosphate (R02135, EC 3.1.3.100). Catalysed by ribosome biogenesis GTPase / thiamine phosphate phosphatase: rsgA (GO485_16215), rsgA (GO485_24405).
* Thiamin diphosphate => Thiamin monophosphate. Thiamin diphosphate + H2O <=> Thiamin monophosphate + Orthophosphate (R00615, EC 3.6.1.-). Catalysed by ribosome biogenesis GTPase / thiamine phosphate phosphatase: rsgA.
* Thiamin diphosphate => Thiamin triphosphate. Thiamin diphosphate + ADP <=> Thiamin triphosphate + AMP (R11319, EC 2.7.4.3). Catalysed by adenylate kinase: GO485_23680.
* D-Glyceraldehyde 3-phosphate + Pyruvate => 1-Deoxy-D-xylulose 5-phosphate. Pyruvate + D-Glyceraldehyde 3-phosphate <=> 1-Deoxy-D-xylulose 5-phosphate + CO2 (R05636, EC 2.2.1.7). Catalysed by 1-deoxy-D-xylulose-5-phosphate synthase: GO485_20560.
* [Enzyme]-cysteine + L-Cysteine => [Enzyme]-S-sulfanylcysteine. [Enzyme]-cysteine + L-Cysteine <=> [Enzyme]-S-sulfanylcysteine + L-Alanine (R07460, EC 2.8.1.7). Catalysed by cysteine desulfurase: GO485_07420, GO485_17970.

Compounds on the reference map, across all species:
NAD+; Pyridoxal phosphate; Pyruvate; Glycine; Thiamin diphosphate; L-Tyrosine; L-Cysteine; D-Glyceraldehyde 3-phosphate; Thiamine; Thiamin monophosphate; 4-Amino-5-hydroxymethyl-2-methylpyrimidine; Thiamine acetic acid; Thiamin triphosphate; Aminoimidazole ribotide; 5-(2-Hydroxyethyl)-4-methylthiazole; 4-Methyl-5-(2-phosphooxyethyl)thiazole; 4-Amino-2-methyl-5-(phosphooxymethyl)pyrimidine; 4-Amino-5-hydroxymethyl-2-methylpyrimidine diphosphate; Thiamine aldehyde; 1-Deoxy-D-xylulose 5-phosphate; Iminoglycine; Sulfur-carrier protein; [Enzyme]-cysteine; [Enzyme]-S-sulfanylcysteine; Adenylyl-[sulfur-carrier protein]; Thiocarboxy-[sulfur-carrier protein]; N-Formyl-4-amino-5-aminomethyl-2-methylpyrimidine; 2-[(2R,5Z)-2-Carboxy-4-methylthiazol-5(2H)-ylidene]ethyl phosphate; 2-(2-Carboxy-4-methylthiazol-5-yl)ethyl phosphate; 4-Amino-5-aminomethyl-2-methylpyrimidine; ADP-5-ethyl-4-methylthiazole-2-carboxylate

Related pathways:
* Glycolysis / Gluconeogenesis; Purine metabolism; Glycine, serine and threonine metabolism; Cysteine and methionine metabolism; Phenylalanine, tyrosine and tryptophan biosynthesis; Vitamin B6 metabolism
